# Coenzyme metabolism > iron-sulfur cluster assembly machinery > mitochondrial ISC system

Organism: Carica papaya
Source: MapMan bin assignment (PLAZA 5.0)

Coenzyme metabolism > iron-sulfur cluster assembly machinery > mitochondrial ISC system > assembly phase (5):
Cpa.g.sc129.49, Cpa.g.sc19.250, Cpa.g.sc23.64, Cpa.g.sc76.42, Cpa.g.sc94.6

Coenzyme metabolism > iron-sulfur cluster assembly machinery > mitochondrial ISC system > transfer phase (8):
- Cpa.g.sc104.2
- Cpa.g.sc114.64
- Cpa.g.sc20.39
- Cpa.g.sc29.91
- Cpa.g.sc5.27
- Cpa.g.sc56.14
- Cpa.g.sc563.1
- Cpa.g.sc755.2

Coenzyme metabolism > iron-sulfur cluster assembly machinery > mitochondrial ISC system > export machinery (2):
Cpa.g.sc106.74, Cpa.g.sc2.263

Identifier: 7.11.2
Parent bin: Coenzyme metabolism > iron-sulfur cluster assembly machinery
Child terms with annotated genes: Coenzyme metabolism > iron-sulfur cluster assembly machinery > mitochondrial ISC system > assembly phase (5); Coenzyme metabolism > iron-sulfur cluster assembly machinery > mitochondrial ISC system > transfer phase (8); Coenzyme metabolism > iron-sulfur cluster assembly machinery > mitochondrial ISC system > export machinery (2)
